Organism: Escherichia coli O26:H11 str. 11368
Category: Metabolite Pathway / Metabolic
Propagated by homology from SMP0002120

Description
2-oxoglutarate dehydrogenase complex is consisted of oxoglutarate decarboxylase, dihydrolipoyl succinyltransferase and dihydrolipoyl dehydrogenase), which is a rate-limiting enzyme of the citric acid cycle (TCA cycle) in prokaryote. The reaction that catalyzed by 2-oxoglutarate dehydrogenase complex can be generalized as 2-oxoglutarate + coenzyme A + NAD+ → succinyl-CoA + CO2 + NADH. During the OGDHC reaction cycle, 2-oxoglutarate is bound and decarboxylated by E1(o), a thiamin-diphosphate cofactor containing enzyme. The succinyl group is transferred to the lipoyl domain of E2(o) where it is carried to the active site and transferred to coenzyme A, forming succinyl-CoA. During this transfer the lipoyl group is reduced to dihydrolipoyl. The succinyl-CoA is released and the lipoyl domain of E2(o) is oxidized by E3 via transfer of protons to NAD, forming NADH and regenerating the lipoyl group back to lipoyllysine for another cycle. Under aerobic growth conditions the OGDHC not only catalyzes a key reaction in the TCA cycle, it also provides succinyl-CoA for methionine and lysine biosynthesis, the latter pathway also leading to peptidoglycan biosynthesis. The synthesis of the OGDHC is repressed by anaerobiosis and is also subject to glucose repression. It is induced by aerobic growth on acetate. (EcoCyc)

Reactions among these elements
1. a [2-oxoglutarate dehydrogenase E2 protein] N6-dihydrolipoyl-L-lysine + NAD => a [2-oxoglutarate dehydrogenase E2 protein] N6-lipoyl-L-lysine + NADH + Hydrogen Ion; catalyst: lipoamide dehydrogenase

Proteins
2-oxoglutarate dehydrogenase E1 component; Dihydrolipoyllysine-residue succinyltransferase component of 2-oxoglutarate dehydrogenase complex; lipoamide dehydrogenase

Genes in the diagram
sucA, sucB, lpd

Compounds and other labels in the diagram
a [2-oxoglutarate dehydrogenase E2 protein] N6-dihydrolipoyl-L-lysine; a [2-oxoglutarate dehydrogenase E2 protein] N6-lipoyl-L-lysine; a [2-oxoglutarate dehydrogenase E2 protein] N6-S-succinyldihydrolipoyl-L-lysine; Carbon dioxide; Coenzyme A; Hydrogen Ion; NAD; NADH; Oxoglutaric acid; Succinyl-CoA

References
PMID 6376123, PMID 8905232, PMID 9278503, PMID 6376124, PMID 6352260, PMID 8202364

Pathway: 2-Oxoglutarate Decarboxylation to Succinyl-CoA (SMP0347155, PW352910)